UDP-alpha-D-xylose biosynthesis in Aureococcus anophagefferens

Class: Nucleotide-sugar biosynthesis. Proteins placed by automatic annotation (unreviewed entries).

Sub-pathway: UDP-alpha-D-xylose from UDP-alpha-D-glucuronate
Step 1 of 1: UDP-glucuronate decarboxylase (EC 4.1.1.35). Genes: UXS1 (AURANDRAFT_28689, F0YDD8)
  UDP-alpha-D-glucuronate + H(+) = UDP-alpha-D-xylose + CO2 [RHEA:23916]
